Ubiquinone biosynthesis in Roseobacter litoralis Och 149

Genome GCF_000154785.2 (Alphaproteobacteria); 4 of 9 orthologous groups present.

- UbiA, 4-hydroxybenzoate polyprenyltransferase (COG0382; EC 2.5.1.39): RLO149_RS01930 (WP_013960364.1, 320 aa), RLO149_RS21970 (WP_013984621.1, 299 aa)
- UbiH, 2-polyprenyl-6-methoxyphenol hydroxylase (COG0654; EC 1.14.13.240): RLO149_RS05075 (WP_013961000.1, 399 aa), RLO149_RS08005 (WP_013961575.1, 386 aa), RLO149_RS10480 (WP_044025630.1, 391 aa), RLO149_RS16955 (WP_013963320.1, 534 aa), RLO149_RS19045 (WP_013963710.1, 420 aa)
- AarF, Probable protein kinase of UbiI (COG0661): RLO149_RS03460 (WP_013960670.1, 441 aa), RLO149_RS21600 (WP_013964207.1, 515 aa)
- UbiG, 2-polyprenyl-6-hydroxyphenol methylase (COG2227; EC 2.1.1.222): RLO149_RS18035 (WP_013963519.1, 223 aa), RLO149_RS20410 (WP_013963980.1, 248 aa), RLO149_RS21490 (WP_044025482.1, 414 aa), RLO149_RS21505 (WP_013964191.1, 265 aa), RLO149_RS22010 (WP_013984629.1, 246 aa)
Not found in this genome: UbiC (COG3161), UbiD (COG0043), UbiX (COG0163), COQ7 (COG2941), COQ4 (COG5031)
